# Polyketide sugar unit biosynthesis - Rhodobacterales bacterium HKCCA1288
KEGG pathway rbx00523
Organism: Rhodobacterales bacterium HKCCA1288 (Prokaryotes > Bacteria > Alphaproteobacteria > unclassified Rhodobacterales)
Projected from a reference pathway through KEGG orthologs, so not all of it need apply to this organism.
Class: Metabolism > Metabolism of terpenoids and polyketides

dTDP-L-Rha biosynthesis, Glc-1P => dTDP-L-Rha (module M00793, complete in this genome):
1. D-Glucose 1-phosphate => dTDP-glucose. dTTP + D-Glucose 1-phosphate <=> Diphosphate + dTDP-glucose (R02328, EC 2.7.7.24). Catalysed by glucose-1-phosphate thymidylyltransferase: I3V23_04170, rfbA (I3V23_11640).
2. dTDP-glucose => dTDP-4-oxo-6-deoxy-D-glucose. dTDP-glucose <=> dTDP-4-oxo-6-deoxy-D-glucose + H2O (R06513, EC 4.2.1.46). Catalysed by dTDP-glucose 4,6-dehydratase: rfbB (I3V23_12865).
3. dTDP-4-oxo-6-deoxy-D-glucose <=> dTDP-4-dehydro-beta-L-rhamnose (R06514, EC 5.1.3.13). Catalysed by dTDP-4-dehydrorhamnose 3,5-epimerase: rfbC (I3V23_04125), rfbC (I3V23_12870).
4. dTDP-4-dehydro-beta-L-rhamnose => dTDP-L-rhamnose. dTDP-L-rhamnose + NADP+ <=> dTDP-4-dehydro-beta-L-rhamnose + NADPH + H+ (R02777, EC 1.1.1.133). Catalysed by dTDP-4-dehydrorhamnose reductase: rfbD (I3V23_12860).

Compounds on the reference map, across all species:
D-Glucose 1-phosphate; dTDP-4-dehydro-beta-L-rhamnose; dTDP-glucose; dTDP-6-deoxy-beta-L-talose; dTDP-L-rhamnose; dTDP-4-amino-4,6-dideoxy-D-glucose; dTDP-D-glucuronate; dTDP-3,4-dioxo-2,6-dideoxy-D-glucose; dTDP-D-fucose; dTDP-4-dimethylamino-4,6-dideoxy-5-C-methyl-D-allose; dTDP-4-oxo-5-C-methyl-L-rhamnose; dTDP-4-amino-4,6-dideoxy-5-C-methyl-D-allose; dTDP-4-oxo-6-deoxy-D-glucose; dTDP-3-oxo-6-deoxy-D-glucose; dTDP-3-oxo-4,6-dideoxy-D-glucose; dTDP-3-amino-3,4,6-trideoxy-D-glucose; dTDP-D-desosamine; dTDP-6-deoxy-D-allose; dTDP-3-methyl-4-oxo-2,6-dideoxy-L-allose; dTDP-L-mycarose; Maltol; dTDP-L-megosamine; dTDP-L-olivose; dTDP-L-oleandrose; dTDP-4-oxo-2,6-dideoxy-D-glucose; dTDP-3-amino-3,6-dideoxy-D-glucose; dTDP-4-oxo-6-deoxy-D-allose; dTDP-4-oxo-2,6-dideoxy-L-mannose; dTDP-4-oxo-2,6-dideoxy-D-allose; dTDP-D-mycaminose; dTDP-3-amino-2,3,6-trideoxy-4-keto-D-glucose; dTDP-5-dimethyl-L-lyxose; dTDP-3-oxo-2,6-dideoxy-D-glucose; dTDP-2,6-dideoxy-D-kanosamine; dTDP-D-angolosamine; dTDP-4-oxo-2,3,6-trideoxy-D-glucose; dTDP-4-amino-2,3,4,6-tetradeoxy-D-glucose; dTDP-D-forosamine; dTDP-3-methyl-4-oxo-2,6-dideoxy-D-glucose; dTDP-3-amino-3,6-dideoxy-alpha-D-galactopyranose; dTDP-3-dimethylamino-3,6-dideoxy-alpha-D-galactopyranose; dTDP-3-dehydro-6-deoxy-alpha-D-galactopyranose; dTDP-3-acetamido-3,6-dideoxy-alpha-D-galactopyranose; dTDP-alpha-D-fucofuranose; dTDP-3-O-methyl-4-oxo-2,6-dideoxy-L-mannose; dTDP-3-N,N-dimethylamino-2,3,6-trideoxy-4-keto-D-glucose; dTDP-3-N,N-dimethylamino-4-oxo-2,3,6-trideoxy-L-allose; dTDP-4-hydroxyamino-4,6-dideoxy-alpha-D-glucose; dTDP-4-deoxy-4-thio-alpha-D-digitoxose; dTDP-3-O-methyl-beta-L-rhamnose; dTDP-4-oxo-alpha-D-xylose; dTDP-4-oxo-2-deoxy-alpha-D-pentos-2-ene; dTDP-4-oxo-2-deoxy-beta-L-xylose; dTDP-4-amino-2,4-dideoxy-beta-L-xylose; dTDP-4-methylamino-2,4-dideoxy-beta-L-xylose; dTDP-4-ethylamino-3-O-methyl-2,4-dideoxy-L-threo-pentopyranose; dTDP-3-methyl-4-oxo-alpha-D-ribopyranose; dTDP-madurosamine

Modules complete in this genome:
- dTDP-L-Rha biosynthesis, Glc-1P => dTDP-L-Rha (M00793)

Related pathways:
- Novobiocin biosynthesis; Amino sugar and nucleotide sugar metabolism; Streptomycin biosynthesis
